Organism: Rattus norvegicus (translated from human by orthology)

Regulation collected from pathway and interaction resources:
Foxp3 regulates transcription of [this gene product] [HTRIdb; PMID 20554955]
Binding partners, no direction known: Esyt3 [HINT, IntAct; PMID 23791178, 27065097]; Ywhaz [HINT, SPIKE; PMID 15161933, 35271311]

Target: Esyt1
Identifier: A0A0G2JXJ7